glutathione-glutaredoxin redox reactions

Organism: Amborella trichopoda
Source: AmborellaCyc enzyme list, placed on PMN pathways by enzyme name (computationally predicted pathway/genome database)

Reactions in order:
1. 2 glutathione + an oxidized glutaredoxin => glutathione disulfide + a reduced glutaredoxin (EC 1.8.4; PRODISULFREDUCT-A-RXN; spontaneous)
2. a protein with a disulfide bond + a reduced glutaredoxin => a protein with reduced L-cysteine residues + an oxidized glutaredoxin (EC 1.8.4; RXN0-7271)
   enzyme: glutaredoxin, encoded by V1.0_SCAFFOLD00029.174, V1.0_SCAFFOLD00092.66, V1.0_SCAFFOLD00016.349, V1.0_SCAFFOLD00084.49, V1.0_SCAFFOLD00010.235

Genes (5): V1.0_SCAFFOLD00029.174, V1.0_SCAFFOLD00092.66, V1.0_SCAFFOLD00016.349, V1.0_SCAFFOLD00084.49, V1.0_SCAFFOLD00010.235

Identifier: GLUT-REDOX-PWY
Pathway class: Reductant Biosynthesis
Evidence in the reference record: experimental

Summary (from the reference record of this pathway):
General background Thiols play several major roles in the cell; they help maintain the redox balance, keep a reduced environment, fight reactive oxygen and nitrogen species, and they are involved in the detoxification of many other toxins and stress-inducing factors (see glutathione-mediated detoxification ). In most organisms, the major thiol is the tripeptide glutathione (γ-Glu-Cys-Gly, known as GSH). Most of the glutathione pool is kept in its reduced form. For example, in E. coli, the ratio of reduced to oxidized glutathione is 200:1[PMID 11544348]. The functionality of GSH largely depends on its being in a reduced form. About this pathway Oxidative damage to proteins often results in the formation of mixed disulfides within the polypetides. A primary defense against this damage is mediated by the action of GSH-dependent thiol-disulfide oxidoreductases, also called thioltransferases and best known as glutaredoxins (Grx). These proteins reduce the protein disulfide groups back to their native form [PMID 9571241]. Functional glutaredoxins have been identified in poplar. In vitro assays have confirmed the ability of at least one poplar Grx to can transfer electrons to selected enzymes [PMID 12626113] and GSH and glutathione reductase are added to these reactions to maintain a pool of reduced glutaredoxin [PMID 14675753]. The glutaredoxins, which are oxidized during this process, are reduced back to active form with electrons that are donated by reduced GSH molecules. In this reaction, two molecules of the reduced form GSH are oxidized, condensing into the single molecule glutathione disulfide. The disulfide is reduced back into two individual GSH molecules by the action of the enzyme glutathione reductase. Protein structure determination experiments provide evidence that poplar Grx binds to GSH [PMID 12777768, 17460036]. Another redox cycle involving glutathione, which is found in eukaryotic organisms, is described in glutathione-peroxide redox reactions.
